XMP biosynthesis via de novo pathway in Rhododendron williamsianum

Class: Purine metabolism. Proteins placed by automatic annotation (unreviewed entries).

Sub-pathway: XMP from IMP
Step 1 of 1: IMP dehydrogenase (EC 1.1.1.205). Genes: C3L33_18116 (A0A6A4L2H8), C3L33_02157 (A0A6A4MJP8)
  IMP + NAD(+) + H2O = XMP + NADH + H(+) [RHEA:11708]
